N(7)-methylguanine-tRNA biosynthesis in Subdoligranulum variabile DSM 15176

Class: tRNA modification. Proteins placed by automatic annotation (unreviewed entries).

Member: tRNA (guanine(46)-N(7))-methyltransferase (EC 2.1.1.33). Genes: trmB (SUBVAR_06310, D1PPJ5)
  guanosine(46) in tRNA + S-adenosyl-L-methionine = N(7)-methylguanosine(46) in tRNA + S-adenosyl-L-homocysteine [RHEA:42708]
